A KEGG organism pathway
Organism: Phyllobacterium sp. 628 (Prokaryotes > Bacteria > Alphaproteobacteria > Phyllobacterium)
The steps and any description are KEGG's general ones. This genome's genes are matched to them by orthology.

[Reaction sequence 1]
1) D-Glucose 1-phosphate => dTDP-glucose. dTTP + D-Glucose 1-phosphate <=> Diphosphate + dTDP-glucose (R02328, EC 2.7.7.24). Catalysed by glucose-1-phosphate thymidylyltransferase: rfbA (HB779_09095).
2) dTDP-glucose => dTDP-4-oxo-6-deoxy-D-glucose. dTDP-glucose <=> dTDP-4-oxo-6-deoxy-D-glucose + H2O (R06513, EC 4.2.1.46). Catalysed by dTDP-glucose 4,6-dehydratase: rfbB (HB779_09085).
3) dTDP-4-oxo-6-deoxy-D-glucose <=> dTDP-4-dehydro-beta-L-rhamnose (R06514, EC 5.1.3.13). Catalysed by dTDP-4-dehydrorhamnose 3,5-epimerase: rfbC (HB779_09090).
4) dTDP-4-dehydro-beta-L-rhamnose => dTDP-L-rhamnose. dTDP-L-rhamnose + NADP+ <=> dTDP-4-dehydro-beta-L-rhamnose + NADPH + H+ (R02777, EC 1.1.1.133). Catalysed by dTDP-4-dehydrorhamnose reductase: rfbD (HB779_09080).

[Further reactions]
* D-Glucose 1-phosphate <=> D-Glucose 6-phosphate (R08639, EC 5.4.2.2). Catalysed by phosphoglucomutase: HB779_06585.
* 1D-myo-Inositol 3-phosphate => myo-Inositol. 1D-myo-Inositol 3-phosphate + H2O <=> myo-Inositol + Orthophosphate (R01187, EC 3.1.3.25). Catalysed by myo-inositol-1(or 4)-monophosphatase: HB779_02470, HB779_08880, HB779_18785.
* myo-Inositol => 2,4,6/3,5-Pentahydroxycyclohexanone. myo-Inositol + NAD+ <=> 2,4,6/3,5-Pentahydroxycyclohexanone + NADH + H+ (R01183, EC 1.1.1.18). Catalysed by myo-inositol 2-dehydrogenase / D-chiro-inositol 1-dehydrogenase: iolG (HB779_19885).
* D-Glucose => D-Glucose 6-phosphate. ATP + D-Glucose <=> ADP + D-Glucose 6-phosphate (R00299, EC 2.7.1.2). Catalysed by glucokinase: HB779_04800.

[Compounds on the reference map, across all species]
D-Glucose; D-Glucose 6-phosphate; D-Glucose 1-phosphate; myo-Inositol; Streptomycin; dTDP-4-dehydro-beta-L-rhamnose; 2,4,6/3,5-Pentahydroxycyclohexanone; dTDP-glucose; Streptidine 6-phosphate; Streptomycin 6-phosphate; 1-Amino-1-deoxy-scyllo-inositol; Dihydrostreptomycin 6-phosphate; 1-Amino-1-deoxy-scyllo-inositol 4-phosphate; 1-Guanidino-1-deoxy-scyllo-inositol 4-phosphate; 1D-1-Guanidino-3-amino-1,3-dideoxy-scyllo-inositol; dTDP-L-rhamnose; dTDP-L-dihydrostreptose; 1D-myo-Inositol 3-phosphate; 1-Guanidino-1-deoxy-scyllo-inositol; 1D-1-Guanidino-1-deoxy-3-dehydro-scyllo-inositol; O-(1->4)-alpha-L-Dihydrostreptosyl-streptidine 6-phosphate; NDP-N-methyl-L-glucosamine; N1-Amidinostreptamine 6-phosphate; dTDP-4-oxo-6-deoxy-D-glucose

Name of this pathway: Streptomycin biosynthesis - Phyllobacterium sp. 628
KEGG pathway phyl00521
Class: Metabolism > Biosynthesis of other secondary metabolites

Streptomycin is an aminocyclitol-aminoglycoside antibiotic produced by Streptomyces griseus. Streptomycin consists of aminocyclitol (streptidine), 6-deoxyhexose (streptose), and N-methyl-L-glucosamine moieties, which are formed by independent biosynthetic pathways. All of the moieties are derived from D-glucose. The streptidine moiety is synthesized via myo-inositol, which is then oxidized at C-1 and transaminated to give scyllo-inosamine. After phosphorylation, the compound is transamidinated by arginine. The same procedure is repeated at the C-3 position. The streptose moiety is made from D-glucose via a dTDP-glucose pathway. The exact biosynthetic route for the N-methyl-L-glucosamine moiety is unknown, though the biosynthetic gene cluster have been proposed.

[Modules complete in this genome]
* dTDP-L-Rha biosynthesis, Glc-1P => dTDP-L-Rha (M00793)

[Drugs]
* Streptomycin (INN)

[Related pathways]
* Polyketide sugar unit biosynthesis
